Protein modification > glycosylation > N-linked glycosylation > dolichol-phosphate biosynthesis > dehydro-dolichyl diphosphate synthase (DPS)
Ceratophyllum demersum, MapMan bin assignment (PLAZA 5.0)

Identifier: 18.1.1.1.2
Parent bin: Protein modification > glycosylation > N-linked glycosylation > dolichol-phosphate biosynthesis

Genes assigned to this bin (1):
- CDE04G0327
